Organism: Paraburkholderia rhizosphaerae. Proteins placed by automatic annotation (unreviewed entries).

Other members. Genes: lspA (BX592_14017, A0A4R8L5I1)

Pathway: lipoprotein biosynthesis (signal peptide cleavage) (protein modification) in Paraburkholderia rhizosphaerae.
